Organism: Monilinia vaccinii-corymbosi. Proteins placed by automatic annotation (unreviewed entries).

Sub-pathway: (S)-allantoin from urate
Step 1 of 3: factor independent urate hydroxylase (EC 1.7.3.3). Genes: DSL72_007136 (A0A8A3PKU9)
  urate + O2 + H2O = 5-hydroxyisourate + H2O2 [RHEA:21368]

Pathway: urate degradation (purine metabolism) in Monilinia vaccinii-corymbosi.
